Organism: Actinobacillus lignieresii. Proteins placed by automatic annotation (unreviewed entries).

Sub-pathway: menaquinol from 1,4-dihydroxy-2-naphthoate
Step 1 of 2: 1,4-dihydroxy-2-naphthoate polyprenyltransferase (EC 2.5.1.74). Genes: menA (NCTC4191_01586, A0A380U0R1)
  an all-trans-polyprenyl diphosphate + 1,4-dihydroxy-2-naphthoate + H(+) = a 2-demethylmenaquinol + CO2 + diphosphate [RHEA:26478]
Step 2 of 2: demethylmenaquinone methyltransferase (EC 2.1.1.163); 2-methoxy-6-polyprenyl-1,4-benzoquinol methylase (EC 2.1.1.201). Genes: ubiE (NCTC4191_02194, A0A380U654)
  a 2-demethylmenaquinol + S-adenosyl-L-methionine = a menaquinol + S-adenosyl-L-homocysteine + H(+) [RHEA:42640]
  a 2-methoxy-6-(all-trans-polyprenyl)benzene-1,4-diol + S-adenosyl-L-methionine = a 5-methoxy-2-methyl-3-(all-trans-polyprenyl)benzene-1,4-diol + S-adenosyl-L-homocysteine + H(+) [RHEA:28286]

Not placed at a step:
Member: isochorismate synthase (EC 5.4.4.2). Genes: menF (NCTC4191_00259, A0A380TQH6)
  chorismate = isochorismate [RHEA:18985]
Member: 2-succinyl-5-enolpyruvyl-6-hydroxy-3-cyclohexene-1-carboxylic-acid synthase (EC 2.2.1.9). Genes: menD (NCTC4191_01935, A0A380U316)
  isochorismate + 2-oxoglutarate + H(+) = 5-enolpyruvoyl-6-hydroxy-2-succinyl-cyclohex-3-ene-1-carboxylate + CO2 [RHEA:25593]
Member: 2-succinyl-6-hydroxy-2,4-cyclohexadiene-1-carboxylate synthase (EC 4.2.99.20). Genes: menH (NCTC4191_01934, A0A380U2Z4)
  5-enolpyruvoyl-6-hydroxy-2-succinyl-cyclohex-3-ene-1-carboxylate = (1R,6R)-6-hydroxy-2-succinyl-cyclohexa-2,4-diene-1-carboxylate + pyruvate [RHEA:25597]
Member: 1,4-dihydroxy-2-naphthoyl-CoA synthase (EC 4.1.3.36). Genes: menB (NCTC4191_02012, A0A380U5X6)
  2-succinylbenzoyl-CoA + H(+) = 1,4-dihydroxy-2-naphthoyl-CoA + H2O [RHEA:26562]

Pathway: menaquinone biosynthesis (quinol/quinone metabolism) in Actinobacillus lignieresii.
